Pathway: Caffeine metabolism - Gymnodraco acuticeps
KEGG pathway gacu00232
Organism: Gymnodraco acuticeps (Eukaryotes > Animals > Fishes > other Teleostei)
Genes are placed on KEGG's reference pathway by orthology. The organism may not use every step.
Class: Metabolism > Biosynthesis of other secondary metabolites

## Reactions
* 1,3,7-Trimethyluric acid => 3,6,8-Trimethylallantoin. 1,3,7-Trimethyluric acid + Oxygen + 2 H2O <=> 3,6,8-Trimethylallantoin + CO2 + Hydrogen peroxide (R07981, EC 1.7.3.3). Catalysed by urate oxidase: uox (117555221).
